Pyridoxine 5'-phosphate biosynthesis in Candidatus Jettenia caeni

Class: Cofactor biosynthesis. Proteins placed by automatic annotation (unreviewed entries).

Sub-pathway: pyridoxine 5'-phosphate from D-erythrose 4-phosphate
Step 4 of 5: 4-hydroxythreonine-4-phosphate dehydrogenase (EC 1.1.1.262). Genes: pdxA (KSU1_D0526, I3IQ40)
  4-(phosphooxy)-L-threonine + NAD(+) = 3-amino-2-oxopropyl phosphate + CO2 + NADH [RHEA:32275]
Step 5 of 5: pyridoxine 5'-phosphate synthase (EC 2.6.99.2). Genes: pdxJ (KSU1_C1012, I3ILL3)
  3-amino-2-oxopropyl phosphate + 1-deoxy-D-xylulose 5-phosphate = pyridoxine 5'-phosphate + phosphate + 2 H2O + H(+) [RHEA:15265]
